Lipoic acid metabolism - Sulfuriroseicoccus oceanibius
KEGG pathway soa00785
Organism: Sulfuriroseicoccus oceanibius (Prokaryotes > Bacteria > Verrucomicrobiota > Sulfuriroseicoccus)
Projected from a reference pathway through KEGG orthologs, so not all of it need apply to this organism.
Class: Metabolism > Metabolism of cofactors and vitamins

[Pyruvate oxidation, pyruvate => acetyl-CoA (module M00307, complete in this genome)]
1) Pyruvate + Thiamin diphosphate => 2-(alpha-Hydroxyethyl)thiamine diphosphate. Pyruvate + Thiamin diphosphate <=> 2-(alpha-Hydroxyethyl)thiamine diphosphate + CO2 (R00014, EC 1.2.4.1). Catalysed by pyruvate dehydrogenase E1 component subunit alpha: pdhA (G3M56_001860); pyruvate dehydrogenase E1 component subunit beta: G3M56_001865.
2) 2-(alpha-Hydroxyethyl)thiamine diphosphate + Enzyme N6-(lipoyl)lysine <=> [Dihydrolipoyllysine-residue acetyltransferase] S-acetyldihydrolipoyllysine + Thiamin diphosphate (R03270, EC 1.2.4.1). Catalysed by pyruvate dehydrogenase E1 component subunit alpha: pdhA; pyruvate dehydrogenase E1 component subunit beta: G3M56_001865.
3) [Dihydrolipoyllysine-residue acetyltransferase] S-acetyldihydrolipoyllysine => Acetyl-CoA + Enzyme N6-(dihydrolipoyl)lysine. Acetyl-CoA + Enzyme N6-(dihydrolipoyl)lysine <=> CoA + [Dihydrolipoyllysine-residue acetyltransferase] S-acetyldihydrolipoyllysine (R02569, EC 2.3.1.12). Catalysed by pyruvate dehydrogenase E2 component (dihydrolipoyllysine-residue acetyltransferase): G3M56_001870, G3M56_009085.
* Alternative to steps 1-3: Pyruvate => Acetyl-CoA. Pyruvate + CoA + NAD+ <=> Acetyl-CoA + CO2 + NADH + H+ (R00209, EC 1.2.1.104). Catalysed by pyruvate dehydrogenase E1 component subunit alpha: pdhA; pyruvate dehydrogenase E1 component subunit beta: G3M56_001865; dihydrolipoyl dehydrogenase: lpdA (G3M56_001875); pyruvate dehydrogenase E2 component (dihydrolipoyllysine-residue acetyltransferase): G3M56_001870, G3M56_009085.
4) Enzyme N6-(dihydrolipoyl)lysine <=> Enzyme N6-(lipoyl)lysine. Enzyme N6-(dihydrolipoyl)lysine + NAD+ <=> Enzyme N6-(lipoyl)lysine + NADH + H+ (R07618, EC 1.8.1.4). Catalysed by dihydrolipoyl dehydrogenase: lpdA.

[Lipoic acid biosynthesis, plants and bacteria, octanoyl-ACP => dihydrolipoyl-E2/H (module M00881, complete in this genome)]
1) Octanoyl-[acp] => [Lipoyl-carrier protein E2]-N6-octanoyl-L-lysine. Octanoyl-[acp] + Lipoyl-carrier protein E2 <=> [Lipoyl-carrier protein E2]-N6-octanoyl-L-lysine + Acyl-carrier protein (R12427, EC 2.3.1.181). Catalysed by lipoyl(octanoyl) transferase: lipB (G3M56_008525).
2) [Lipoyl-carrier protein E2]-N6-octanoyl-L-lysine => Enzyme N6-(dihydrolipoyl)lysine. [Lipoyl-carrier protein E2]-N6-octanoyl-L-lysine + [Fe-S] cluster scaffold protein carrying a [4Fe-4S]2+ cluster + 2 S-Adenosyl-L-methionine + 2 Reduced [2Fe-2S] ferredoxin + 8 H+ <=> Enzyme N6-(dihydrolipoyl)lysine + [Fe-S] cluster scaffold protein + 2 Hydrogen sulfide + 4 Fe2+ + 2 L-Methionine + 2 5'-Deoxyadenosine + 2 Oxidized [2Fe-2S] ferredoxin (R12423, EC 2.8.1.8). Catalysed by lipoyl synthase: lipA (G3M56_008655).
3) From the substrate of step 1: Octanoyl-[acp] => [Glycine cleavage system H]-N6-octanoyl-L-lysine. Octanoyl-[acp] + Glycine cleavage system H <=> [Glycine cleavage system H]-N6-octanoyl-L-lysine + Acyl-carrier protein (R12428, EC 2.3.1.181). Catalysed by lipoyl(octanoyl) transferase: lipB; lipoyl(octanoyl) transferase: G3M56_012275.
4) [Glycine cleavage system H]-N6-octanoyl-L-lysine => Dihydrolipoylprotein. [Glycine cleavage system H]-N6-octanoyl-L-lysine + [Fe-S] cluster scaffold protein carrying a [4Fe-4S]2+ cluster + 2 S-Adenosyl-L-methionine + 2 Reduced [2Fe-2S] ferredoxin + 8 H+ <=> Dihydrolipoylprotein + [Fe-S] cluster scaffold protein + 2 Hydrogen sulfide + 4 Fe2+ + 2 L-Methionine + 2 5'-Deoxyadenosine + 2 Oxidized [2Fe-2S] ferredoxin (R12424, EC 2.8.1.8). Catalysed by lipoyl synthase: lipA.

[Glycine cleavage system (module M00621, complete in this genome)]
1) Glycine + Lipoylprotein <=> [Protein]-S8-aminomethyldihydrolipoyllysine + CO2 (R03425, EC 1.4.4.2). Catalysed by glycine cleavage system P protein (glycine dehydrogenase): gcvP (G3M56_010685).
2) [Protein]-S8-aminomethyldihydrolipoyllysine + Tetrahydrofolate <=> Dihydrolipoylprotein + 5,10-Methylenetetrahydrofolate + Ammonia (R04125, EC 2.1.2.10). Catalysed by glycine cleavage system T protein (aminomethyltransferase): gcvT (G3M56_010645).
3) Dihydrolipoylprotein <=> Lipoylprotein. Dihydrolipoylprotein + NAD+ <=> Lipoylprotein + NADH + H+ (R03815, EC 1.8.1.4). Catalysed by dihydrolipoyl dehydrogenase: lpdA.
4) From the substrate of step 2: Glycine + Tetrahydrofolate => Ammonia + 5,10-Methylenetetrahydrofolate. Glycine + Tetrahydrofolate + NAD+ <=> 5,10-Methylenetetrahydrofolate + Ammonia + CO2 + NADH + H+ (R01221, EC 1.4.1.27). Catalysed by glycine cleavage system P protein (glycine dehydrogenase): gcvP; dihydrolipoyl dehydrogenase: lpdA; glycine cleavage system T protein (aminomethyltransferase): gcvT; glycine cleavage system H protein: gcvH (G3M56_010640).

[Further reactions]
* 2-Oxoglutarate + Thiamin diphosphate => 3-Carboxy-1-hydroxypropyl-ThPP. 2-Oxoglutarate + Thiamin diphosphate <=> 3-Carboxy-1-hydroxypropyl-ThPP + CO2 (R00621, EC 1.2.4.2). Catalysed by 2-oxoglutarate dehydrogenase E1 component: G3M56_010805.
* 3-Carboxy-1-hydroxypropyl-ThPP + Enzyme N6-(lipoyl)lysine <=> [Dihydrolipoyllysine-residue succinyltransferase] S-succinyldihydrolipoyllysine + Thiamin diphosphate (R03316, EC 1.2.4.2). Catalysed by 2-oxoglutarate dehydrogenase E1 component: G3M56_010805.
* [Dihydrolipoyllysine-residue succinyltransferase] S-glutaryldihydrolipoyllysine => Enzyme N6-(dihydrolipoyl)lysine + Glutaryl-CoA. Glutaryl-CoA + Enzyme N6-(dihydrolipoyl)lysine <=> CoA + [Dihydrolipoyllysine-residue succinyltransferase] S-glutaryldihydrolipoyllysine (R02571, EC 2.3.1.61). Catalysed by 2-oxoglutarate dehydrogenase E2 component (dihydrolipoamide succinyltransferase): odhB (G3M56_010800).
* [Dihydrolipoyllysine-residue succinyltransferase] S-succinyldihydrolipoyllysine => Succinyl-CoA + Enzyme N6-(dihydrolipoyl)lysine. Succinyl-CoA + Enzyme N6-(dihydrolipoyl)lysine <=> CoA + [Dihydrolipoyllysine-residue succinyltransferase] S-succinyldihydrolipoyllysine (R02570, EC 2.3.1.61). Catalysed by 2-oxoglutarate dehydrogenase E2 component (dihydrolipoamide succinyltransferase): odhB.

[Compounds on the reference map, across all species]
CO2; Ammonia; Pyruvate; Acetyl-CoA; 2-Oxoglutarate; Glycine; Thiamin diphosphate; Succinyl-CoA; Tetrahydrofolate; 3-Methyl-2-oxobutanoic acid; 5,10-Methylenetetrahydrofolate; 4-Methyl-2-oxopentanoate; 2-Oxoadipate; Glutaryl-CoA; 2-Methylpropanoyl-CoA; (S)-3-Methyl-2-oxopentanoic acid; [Protein]-S8-aminomethyldihydrolipoyllysine; Octanoyl-CoA; Lipoylprotein; Dihydrolipoate; 3-Methylbutanoyl-CoA; Dihydrolipoylprotein; 2-(alpha-Hydroxyethyl)thiamine diphosphate; 3-Carboxy-1-hydroxypropyl-ThPP; Octanoyl-[acp]; [Dihydrolipoyllysine-residue succinyltransferase] S-glutaryldihydrolipoyllysine; Octanoic acid; Enzyme N6-(lipoyl)lysine; Enzyme N6-(dihydrolipoyl)lysine; 3-Methyl-1-hydroxybutyl-ThPP; [Dihydrolipoyllysine-residue (2-methylpropanoyl)transferase] S-(3-methylbutanoyl)dihydrolipoyllysine; 2-Methyl-1-hydroxypropyl-ThPP; [Dihydrolipoyllysine-residue (2-methylpropanoyl)transferase] S-(2-methylpropanoyl)dihydrolipoyllysine; 2-Methyl-1-hydroxybutyl-ThPP; [Dihydrolipoyllysine-residue (2-methylpropanoyl)transferase] S-(2-methylbutanoyl)dihydrolipoyllysine; (S)-2-Methylbutanoyl-CoA; Lipoyl-AMP; (R)-Lipoate; [Dihydrolipoyllysine-residue succinyltransferase] S-succinyldihydrolipoyllysine; [Dihydrolipoyllysine-residue acetyltransferase] S-acetyldihydrolipoyllysine; [Glycine cleavage system H]-N6-octanoyl-L-lysine; [Lipoyl-carrier protein E2]-N6-octanoyl-L-lysine; Dihydrolipoyl-AMP; 4-Carboxy-1-hydroxybutyryl-ThPP

[Modules complete in this genome]
* Glycine cleavage system (M00621)
* Pyruvate oxidation, pyruvate => acetyl-CoA (M00307)
* Lipoic acid biosynthesis, plants and bacteria, octanoyl-ACP => dihydrolipoyl-E2/H (M00881)

[Related pathways]
* Citrate cycle (TCA cycle); Fatty acid biosynthesis; Glycine, serine and threonine metabolism; Valine, leucine and isoleucine degradation; Lysine degradation; Pyruvate metabolism
